L-histidine degradation into L-glutamate in Comamonas thiooxydans

Class: Amino-acid degradation. Proteins placed by automatic annotation (unreviewed entries).

Sub-pathway: N-formimidoyl-L-glutamate from L-histidine
Step 1 of 3: histidine ammonia-lyase (EC 4.3.1.3). Genes: hutH (P608_05655, D8DBQ2)
  L-histidine = trans-urocanate + NH4(+) [RHEA:21232]
Step 2 of 3: urocanate hydratase (EC 4.2.1.49). Genes: hutU (P608_05670, A0A0E3C4Q0)
  4-imidazolone-5-propanoate = trans-urocanate + H2O [RHEA:13101]
Step 3 of 3: imidazolonepropionase (EC 3.5.2.7). Genes: hutI (P608_05685, A0A0E3BXW5)
  4-imidazolone-5-propanoate + H2O = N-formimidoyl-L-glutamate [RHEA:23660]
